EMBL GEMs Bacillus solani FJAT 18043: Citric Acid Cycle
Organism: Bacillus solani FJAT 18043
11 reactions and 17 genes.
The model file names no subsystems; reactions are grouped by the subsystem or pathway that their identifiers have in BiGG, VMH, KEGG or MetaCyc, so a group may be only a fragment of its pathway.

reaction | equation | compartment | EC | gene rule | PMID
AKGDb: Oxoglutarate dehydrogenase (dihydrolipoamide S-succinyltransferase) | CoA + S Succinyldihydrolipoamide => Succinyl-CoA + Dihydrolipoamide | cytosol | 2.3.1.61 | - | -
SUCOAS: Succinyl-CoA synthetase (ADP-forming) | ATP + CoA + Succinate <=> ADP + Phosphate + Succinyl-CoA | cytosol | 6.2.1.5 | WP_053475650.1 and WP_053475651.1 | -
FUM: Fumarase | Fumarate + H2O <=> L-Malate | cytosol | 4.2.1.2 | WP_053479020.1 or WP_056683394.1 | -
MDH: Malate dehydrogenase | L-Malate + NAD+ <=> H+ + NADH + Oxaloacetate | cytosol | 1.1.1.37 | WP_056685966.1 | -
CS: Citrate synthase | Acetyl-CoA + H2O + Oxaloacetate => Citrate + CoA + H+ | cytosol | 2.3.3.3 | WP_056682461.1 or WP_056685973.1 | -
ACONT: Aconitase | Citrate <=> Isocitrate | cytosol | 4.2.1.3 | WP_053475910.1 | -
ICDHyr: Isocitrate dehydrogenase (NADP) | Isocitrate + NADP+ <=> 2-Oxoglutarate + CO2 + NADPH | cytosol | 1.1.1.42 | WP_056685969.1 | -
AKGDH: 2-Oxogluterate dehydrogenase | 2-Oxoglutarate + CoA + NAD+ => CO2 + NADH + Succinyl-CoA | cytosol | 2.3.1.61 | WP_053476136.1 and WP_056683984.1 and WP_056684719.1 | -
OXGDC: 2 oxoglutarate decarboxylase | 2-Oxoglutarate + H+ => CO2 + Succinic semialdehyde | cytosol | 4.1.1.71 | WP_056686062.1 | -
MDH2: Malate dehydrogenase (ubiquinone 8 as acceptor) | L-Malate + Ubiquinone-8 => Oxaloacetate + Ubiquinol-8 | cytosol | - | WP_056686953.1 | -
SUCD1: Succinate dehydrogenase | FADH2 + Fumarate => FAD + Succinate | cytosol | 1.3.5.1 | WP_053477220.1 and WP_053477222.1 and WP_056685924.1 | -